Pathway: Plant hormone signal transduction - Micromonas pusilla
KEGG pathway mpp04075
Organism: Micromonas pusilla (Eukaryotes > Plants > Green algae > Mamiellophyceae)
Genes are placed on KEGG's reference pathway by orthology. The organism may not use every step.
Class: Environmental Information Processing > Signal transduction

Interactions and regulation (reference wiring, genes placed by orthology)
Key: -> activation, -| inhibition, => induced expression, =| repressed expression, --- binding, -+- dissociation, ..> indirect effect, -/- lost interaction, ... state change.
MICPUCDRAFT_58293 [AHP] -> MICPUCDRAFT_52653 [ARR-B] (phosphorylation)
MICPUCDRAFT_12286 [CPK]/MICPUCDRAFT_16149 [CPK] -> GLN/JGI:MicpuC2_4228/GLNA (phosphorylation)
MICPUCDRAFT_18050 [PMA1] is linked to H+ (relation type not given)

Genes
MICPUCDRAFT_27380: uncharacterized protein [K14512; EC 2.7.11.24]
MICPUCDRAFT_18050: p-type ATPase superfamily [K01535; EC 7.1.2.1]
MICPUCDRAFT_58293: uncharacterized protein [K14490]
MICPUCDRAFT_52653: g2-like myb-transcription factor with a n-terminal response regulator receiver domain [K14491]
MICPUCDRAFT_45882: uncharacterized protein [K14498; EC 2.7.11.1]
MICPUCDRAFT_12795: uncharacterized protein [K02183]
MICPUCDRAFT_14630: uncharacterized protein [K02183]
MICPUCDRAFT_22291: uncharacterized protein [K02183]
ODA-LC5 (MICPUCDRAFT_24914): flagellar outer dynein arm light chain 5 [K02183]
MICPUCDRAFT_34833: uncharacterized protein [K02183]
ODA-DC3 (MICPUCDRAFT_49419): outer dynein arm docking complex 3 [K02183]
CAM (MICPUCDRAFT_49475): calmodulin [K02183]
MICPUCDRAFT_54225: uncharacterized protein [K02183]
MICPUCDRAFT_57816: uncharacterized protein [K02183]
MICPUCDRAFT_8872: uncharacterized protein [K02183]
MICPUCDRAFT_12286: uncharacterized protein [K13412; EC 2.7.11.1]
MICPUCDRAFT_16149: uncharacterized protein [K13412; EC 2.7.11.1]
GLN (MICPUCDRAFT_30309): glutamine synthetase, catalytic domain [K01915; EC 6.3.1.2]
JGI:MicpuC2_4228 (MICPUCDRAFT_4228): uncharacterized protein [K01915; EC 6.3.1.2]
GLNA (MICPUCDRAFT_55724): glutamine synthase [K01915; EC 6.3.1.2]
